Phospholipid metabolism in Streptococcus danieliae

Class: Lipid metabolism. Proteins placed by automatic annotation (unreviewed entries).

Member: acyl phosphate:glycerol-3-phosphate acyltransferase (EC 2.3.1.275). Genes: plsY (HZY93_05645, A0A7Z0LDK8)
  an acyl phosphate + sn-glycerol 3-phosphate = a 1-acyl-sn-glycero-3-phosphate + phosphate [RHEA:34075]
Member: phosphate acyltransferase (EC 2.3.1.274). Genes: plsX (HZY93_06590, A0A7Z0RR22)
  a fatty acyl-[ACP] + phosphate = an acyl phosphate + holo-[ACP] [RHEA:42292]
